Phenylalanine metabolism - Natronorubrum daqingense
KEGG pathway hda00360
Organism: Natronorubrum daqingense (Prokaryotes > Archaea > Methanobacteriota > Natronorubrum)
Derived from the reference map by orthology, which does not show that the pathway is active here.
Class: Metabolism > Amino acid metabolism

[Reactions]
  (3S)-3-Hydroxyadipyl-CoA => 3-Oxoadipyl-CoA. (3S)-3-Hydroxyadipyl-CoA + NAD+ <=> 3-Oxoadipyl-CoA + NADH + H+ (R06941, EC 1.1.1.157). Catalysed by 3-hydroxybutyryl-CoA dehydrogenase: BB347_02725, BB347_11320.
  Phenylpyruvate <=> L-Phenylalanine. L-Phenylalanine + 2-Oxoglutarate <=> Phenylpyruvate + L-Glutamate (R00694, EC 2.6.1.1, 2.6.1.9). Catalysed by aspartate aminotransferase: BB347_02980, BB347_05985; histidinol-phosphate aminotransferase: BB347_05255.
  2-Phenylacetamide => Phenylacetic acid. 2-Phenylacetamide + H2O <=> Phenylacetic acid + Ammonia (R02540, EC 3.5.1.4). Catalysed by amidase: BB347_01555, BB347_05725, BB347_12040, BB347_13225.
  L-Phenylalanine => 2-Phenylacetamide. L-Phenylalanine + Oxygen <=> 2-Phenylacetamide + CO2 (R00698, EC 1.11.1.21). Catalysed by catalase-peroxidase: BB347_01705.
  Phenethylamine <=> Phenylacetaldehyde. Phenethylamine + Oxygen + H2O <=> Phenylacetaldehyde + Ammonia + Hydrogen peroxide (R02613, EC 1.4.3.4). Catalysed by monoamine oxidase: BB347_01220.
